Organism: Homo sapiens

Predicted complexes listed under this subunit:
- DEK, [this subunit] [hu.MAP3]
- ARHGAP44, [this subunit] [hu.MAP]
- DEK, PSPC1, [this subunit] [hu.MAP3]
- GART, [this subunit], SH3BP1 [hu.MAP2]
- DEK, PDAP1, TSLIG3A, RTRAF, [this subunit] [hu.MAP3]

Subunit: RTCB